Organism: Pyrolobus fumarii 1A. Proteins placed by automatic annotation (unreviewed entries).

Sub-pathway: agmatine from L-arginine
Step 1 of 1: arginine decarboxylase (EC 4.1.1.19). Genes: Pyrfu_1370 (G0EGT0)
  L-arginine + H(+) = agmatine + CO2 [RHEA:17641]

Pathway: agmatine biosynthesis (amine and polyamine biosynthesis) in Pyrolobus fumarii 1A.
